Organism: Lolium perenne
Source: MapMan bin assignment (PLAZA 5.0)

Genes assigned to this bin (2):
- V3.Lp_chr1_0G8416
- V3.Lp_chr1_0G8826

MapMan bin: Cell cycle organisation > mitosis and meiosis > meiotic recombination > meiotic initiation > chromosome axis protein (ASY3)
Identifier: 13.3.5.1.5
Parent bin: Cell cycle organisation > mitosis and meiosis > meiotic recombination > meiotic initiation
